A KEGG organism pathway
Organism: Agromyces larvae (Prokaryotes > Bacteria > Actinomycetota > Agromyces)
Projected from a reference pathway through KEGG orthologs, so not all of it need apply to this organism.

Genes:
mfd (MTO99_08250): transcription-repair coupling factor [K03723; EC 5.6.2.4]
uvrA (MTO99_05240): excinuclease ABC subunit UvrA [K03701]
uvrB (MTO99_05245): excinuclease ABC subunit UvrB [K03702]
uvrC (MTO99_05235): excinuclease ABC subunit UvrC [K03703]
MTO99_07575: ATP-dependent helicase [K03657; EC 5.6.2.4]
MTO99_07590: ATP-dependent helicase [K03657; EC 5.6.2.4]
MTO99_10110: UvrD-helicase domain-containing protein [K03657; EC 5.6.2.4]
polA (MTO99_05270): DNA polymerase I [K02335; EC 2.7.7.7]
ligA (MTO99_06110): NAD-dependent DNA ligase LigA [K01972; EC 6.5.1.2]
MTO99_09025: DEAD/DEAH box helicase [K10843; EC 5.6.2.4]

This pathway is Nucleotide excision repair - Agromyces larvae.
KEGG pathway alav03420
Class: Genetic Information Processing > Replication and repair

Nucleotide excision repair (NER) is a mechanism to recognize and repair bulky DNA damage caused by compounds, environmental carcinogens, and exposure to UV-light. In humans hereditary defects in the NER pathway are linked to at least three diseases: xeroderma pigmentosum (XP), Cockayne syndrome (CS), and trichothiodystrophy (TTD). The repair of damaged DNA involves at least 30 polypeptides within two different sub-pathways of NER known as transcription-coupled repair (TCR-NER) and global genome repair (GGR-NER). TCR refers to the expedited repair of lesions located in the actively transcribed strand of genes by RNA polymerase II (RNAP II). In GGR-NER the first step of damage recognition involves XPC-hHR23B complex together with XPE complex (in prokaryotes, uvrAB complex). The following steps of GGR-NER and TCR-NER are similar.
